One subsystem of EMBL GEMs Tumebacillus flagellatus GST4, a genome-scale metabolic model of Tumebacillus flagellatus GST4: 4 reactions and 6 genes.
The model file names no subsystems; reactions are grouped by the subsystem or pathway that their identifiers have in BiGG, VMH, KEGG or MetaCyc, so a group may be only a fragment of its pathway.

reaction | equation | compartment | EC | gene rule | PMID
Nicotinamide ribonucleotide phosphohydrolase | H2O + NMN -> Phosphate + N Ribosylnicotinamide C11H15N2O5 | cytosol | 3.1.3.5 | WP_038085459.1 or WP_038088224.1 or WP_038088629.1 or WP_052036478.1 | -
Purine nucleoside phosphorylase | Phosphate + N Ribosylnicotinamide C11H15N2O5 <-> H+ + Nicotinamide + Alpha-D-Ribose 1-phosphate | cytosol | 2.4.2.1 | WP_038083981.1 or WP_038090607.1 | -
Nicotinate D-ribonucleotide synthase (ATP) | ATP + Nicotinate D-ribonucleoside -> ADP + H+ + Nicotinate D-ribonucleotide | cytosol | 2.7.1.173 | WP_038088224.1 or WP_038088629.1 | -
5'-nucleotidase | H2O + Nicotinate D-ribonucleotide -> Phosphate + Nicotinate D-ribonucleoside | cytosol | 3.1.3.5 | WP_038085459.1 or WP_052036478.1 | -

Genes: WP_038088224.1, WP_038088629.1, WP_038085459.1, WP_052036478.1, WP_038083981.1, WP_038090607.1

Subsystem: NAD Metabolism